MapMan bin: Carbohydrate metabolism > oxidative pentose phosphate pathway > non-oxidative phase > transketolase
Species: Citrus clementina
Database: MapMan bin assignment (PLAZA 5.0)
Identifier: 3.9.2.3
Parent bin: Carbohydrate metabolism > oxidative pentose phosphate pathway > non-oxidative phase

Genes assigned to this bin (2):
- Ciclev10033603m.g
- LOC18047218 (transketolase, chloroplastic)
